Carubv10012538m.g targets
Capsella rubella, PlantRegMap

Method: promoter motif matches that lie in conserved elements or pass the FunTFBS conservation filter

Targets with a functional binding site (FunTFBS) (157):
Carubv10019871m.g, Carubv10026281m.g, Carubv10026220m.g, Carubv10025988m.g, Carubv10011371m.g, Carubv10000310m.g, Carubv10008868m.g, Carubv10017503m.g, Carubv10016134m.g, Carubv10000921m.g, Carubv10004952m.g, Carubv10007847m.g, Carubv10009669m.g, Carubv10013977m.g, Carubv10015230m.g, Carubv10027659m.g, Carubv10024530m.g, Carubv10003214m.g, Carubv10015018m.g, Carubv10003501m.g, Carubv10015628m.g, Carubv10005809m.g, Carubv10024197m.g, Carubv10010610m.g, Carubv10000508m.g,
Carubv10001361m.g, Carubv10017727m.g, Carubv10005759m.g, Carubv10012083m.g, Carubv10023136m.g, Carubv10013332m.g, Carubv10015463m.g, Carubv10023022m.g, Carubv10004734m.g, Carubv10001670m.g, Carubv10024144m.g, Carubv10016962m.g, Carubv10010042m.g, Carubv10022801m.g, Carubv10010431m.g, Carubv10004311m.g, Carubv10019758m.g, Carubv10015212m.g, Carubv10019401m.g, Carubv10010037m.g, Carubv10006206m.g, Carubv10022183m.g, Carubv10013229m.g, Carubv10023037m.g, Carubv10004368m.g,
Carubv10003876m.g, Carubv10023130m.g, Carubv10005959m.g, Carubv10028318m.g, Carubv10002752m.g, Carubv10003976m.g, Carubv10013777m.g, Carubv10019062m.g, Carubv10017609m.g, Carubv10017448m.g, Carubv10002395m.g, Carubv10023591m.g, Carubv10018874m.g, Carubv10005236m.g, Carubv10018144m.g, Carubv10000915m.g, Carubv10025061m.g, Carubv10022219m.g, Carubv10017032m.g, Carubv10022083m.g, Carubv10002932m.g, Carubv10022177m.g, Carubv10011251m.g, Carubv10020190m.g, Carubv10020320m.g,
Carubv10008080m.g, Carubv10020110m.g, Carubv10000458m.g, Carubv10010850m.g, Carubv10007866m.g, Carubv10020107m.g, Carubv10024094m.g, Carubv10002071m.g, Carubv10025113m.g, Carubv10021099m.g, Carubv10027793m.g, Carubv10011155m.g, Carubv10013625m.g, Carubv10019099m.g, Carubv10006775m.g, Carubv10024693m.g, Carubv10005890m.g, Carubv10014974m.g, Carubv10026130m.g, Carubv10005423m.g, Carubv10005928m.g, Carubv10000715m.g, Carubv10019038m.g, Carubv10010586m.g, Carubv10019607m.g,
Carubv10012376m.g, Carubv10008376m.g, Carubv10011096m.g, Carubv10022302m.g, Carubv10016904m.g, Carubv10013045m.g, Carubv10018670m.g, Carubv10026370m.g, Carubv10017903m.g, Carubv10009235m.g, Carubv10001131m.g, Carubv10010570m.g, Carubv10019213m.g, Carubv10015068m.g, Carubv10027547m.g, Carubv10006962m.g, Carubv10018890m.g, Carubv10014090m.g, Carubv10019440m.g, Carubv10004216m.g, Carubv10008996m.g, Carubv10016193m.g, Carubv10004719m.g, Carubv10022776m.g, Carubv10021893m.g,
Carubv10022495m.g, Carubv10011666m.g, Carubv10026991m.g, Carubv10000087m.g, Carubv10022005m.g, Carubv10022292m.g, Carubv10005203m.g, Carubv10008775m.g, Carubv10014812m.g, Carubv10006848m.g, Carubv10002180m.g, Carubv10028256m.g, Carubv10013894m.g, Carubv10008253m.g, Carubv10002178m.g, Carubv10012627m.g, Carubv10018988m.g, Carubv10016892m.g, Carubv10000977m.g, Carubv10026817m.g, Carubv10025873m.g, Carubv10001400m.g, Carubv10015239m.g, Carubv10013408m.g, Carubv10001640m.g,
Carubv10013792m.g, Carubv10005570m.g, Carubv10005333m.g, Carubv10025217m.g, Carubv10021692m.g, Carubv10018334m.g, Carubv10014259m.g

Targets with a motif in a conserved element (716):
Carubv10016013m.g, Carubv10013218m.g, Carubv10020670m.g, Carubv10028628m.g, Carubv10018752m.g, Carubv10015199m.g, Carubv10002053m.g, Carubv10017007m.g, Carubv10012543m.g, Carubv10023901m.g, Carubv10001771m.g, Carubv10000091m.g, Carubv10015606m.g, Carubv10013038m.g, Carubv10000649m.g, Carubv10016731m.g, Carubv10012595m.g, Carubv10006719m.g, Carubv10007274m.g, Carubv10003401m.g, Carubv10021262m.g, Carubv10023003m.g, Carubv10001794m.g, Carubv10023125m.g, Carubv10012574m.g,
Carubv10002774m.g, Carubv10008453m.g, Carubv10026995m.g, Carubv10003267m.g, Carubv10018785m.g, Carubv10028313m.g, Carubv10009251m.g, Carubv10013138m.g, Carubv10001292m.g, Carubv10018685m.g, Carubv10010492m.g, Carubv10013899m.g, Carubv10005706m.g, Carubv10001638m.g, Carubv10024001m.g, Carubv10020606m.g, Carubv10014007m.g, Carubv10020482m.g, Carubv10019371m.g, Carubv10011954m.g, Carubv10022206m.g, Carubv10013969m.g, Carubv10002626m.g, Carubv10008904m.g, Carubv10026960m.g,
Carubv10010178m.g, Carubv10018949m.g, Carubv10003486m.g, Carubv10017960m.g, Carubv10005417m.g, Carubv10025415m.g, Carubv10006037m.g, Carubv10025965m.g, Carubv10004232m.g, Carubv10022485m.g, Carubv10021608m.g, Carubv10005872m.g, Carubv10016700m.g, Carubv10028465m.g, Carubv10016274m.g, Carubv10020733m.g, Carubv10010893m.g, Carubv10016955m.g, Carubv10012982m.g, Carubv10009904m.g, Carubv10017920m.g, Carubv10010339m.g, Carubv10005371m.g, Carubv10023524m.g, Carubv10024250m.g,
Carubv10025602m.g, Carubv10001405m.g, Carubv10019928m.g, Carubv10020269m.g, Carubv10013663m.g, Carubv10011435m.g, Carubv10022653m.g, Carubv10018503m.g, Carubv10007293m.g, Carubv10018527m.g, Carubv10022021m.g, Carubv10026389m.g, Carubv10017450m.g, Carubv10008797m.g, Carubv10013455m.g, Carubv10014913m.g, Carubv10013665m.g, Carubv10015149m.g, Carubv10022866m.g, Carubv10028217m.g, Carubv10016242m.g, Carubv10027704m.g, Carubv10015710m.g, Carubv10003758m.g, Carubv10018827m.g,
Carubv10003230m.g, Carubv10012007m.g, Carubv10010323m.g, Carubv10025278m.g, Carubv10011574m.g, Carubv10010138m.g, Carubv10023206m.g, Carubv10001721m.g, Carubv10011254m.g, Carubv10005068m.g, Carubv10002580m.g, Carubv10000876m.g, Carubv10021727m.g, Carubv10005314m.g, Carubv10019617m.g, Carubv10004866m.g, Carubv10011929m.g, Carubv10023133m.g, Carubv10012587m.g, Carubv10012334m.g, Carubv10022827m.g, Carubv10005980m.g, Carubv10006709m.g, Carubv10012343m.g, Carubv10013361m.g,
Carubv10025464m.g, Carubv10010045m.g, Carubv10017095m.g, Carubv10001476m.g, Carubv10002643m.g, Carubv10010213m.g, Carubv10000404m.g, Carubv10026992m.g, Carubv10004686m.g, Carubv10010597m.g, Carubv10019135m.g, Carubv10018002m.g, Carubv10020646m.g, Carubv10002670m.g, Carubv10019195m.g, Carubv10016536m.g, Carubv10021938m.g, Carubv10026939m.g, Carubv10025942m.g, Carubv10026599m.g, Carubv10020869m.g, Carubv10016068m.g, Carubv10004007m.g, Carubv10012492m.g, Carubv10001758m.g,
Carubv10011014m.g, Carubv10022381m.g, Carubv10001313m.g, Carubv10016909m.g, Carubv10000570m.g, Carubv10013852m.g, Carubv10010681m.g, Carubv10013515m.g, Carubv10018486m.g, Carubv10017843m.g, Carubv10007097m.g, Carubv10021633m.g, Carubv10026100m.g, Carubv10016818m.g, Carubv10018417m.g, Carubv10023554m.g, Carubv10021841m.g, Carubv10010389m.g, Carubv10006376m.g, Carubv10004134m.g, Carubv10003629m.g, Carubv10013262m.g, Carubv10019825m.g, Carubv10014119m.g, Carubv10025080m.g,
Carubv10015136m.g, Carubv10027703m.g, Carubv10011364m.g, Carubv10012272m.g, Carubv10014927m.g, Carubv10009960m.g, Carubv10026566m.g, Carubv10002828m.g, Carubv10018596m.g, Carubv10019398m.g, Carubv10002142m.g, Carubv10005772m.g, Carubv10018681m.g, Carubv10004112m.g, Carubv10025642m.g, Carubv10020891m.g, Carubv10011874m.g, Carubv10015809m.g, Carubv10016170m.g, Carubv10025576m.g, Carubv10002409m.g, Carubv10018888m.g, Carubv10008222m.g, Carubv10015310m.g, Carubv10003710m.g,
Carubv10028282m.g, Carubv10009346m.g, Carubv10013691m.g, Carubv10015843m.g, Carubv10012836m.g, Carubv10003049m.g, Carubv10010366m.g, Carubv10024953m.g, Carubv10027640m.g, Carubv10024708m.g, Carubv10006494m.g, Carubv10009664m.g, Carubv10027219m.g, Carubv10000376m.g, Carubv10006710m.g, Carubv10028617m.g, Carubv10012759m.g, Carubv10005866m.g, Carubv10009762m.g, Carubv10009581m.g, Carubv10021008m.g, Carubv10013376m.g, Carubv10006060m.g, Carubv10027720m.g, Carubv10013966m.g,
Carubv10026264m.g, Carubv10026540m.g, Carubv10003153m.g, Carubv10003748m.g, Carubv10002570m.g, Carubv10027021m.g, Carubv10025092m.g, Carubv10022979m.g, Carubv10015382m.g, Carubv10000488m.g, Carubv10008372m.g, Carubv10026153m.g, Carubv10028008m.g, Carubv10011814m.g, Carubv10027758m.g, Carubv10010477m.g, Carubv10007306m.g, Carubv10026472m.g, Carubv10025461m.g, Carubv10017433m.g, Carubv10009806m.g, Carubv10015921m.g, Carubv10001086m.g, Carubv10012207m.g, Carubv10017620m.g,
Carubv10009971m.g, Carubv10012765m.g, Carubv10003081m.g, Carubv10027202m.g, Carubv10008144m.g, Carubv10026047m.g, Carubv10018837m.g, Carubv10007269m.g, Carubv10005947m.g, Carubv10004417m.g, Carubv10000940m.g, Carubv10014628m.g, Carubv10023391m.g, Carubv10007444m.g, Carubv10020528m.g, Carubv10024267m.g, Carubv10013856m.g, Carubv10005119m.g, Carubv10021583m.g, Carubv10013913m.g, Carubv10028441m.g, Carubv10012791m.g, Carubv10016640m.g, Carubv10016186m.g, Carubv10017641m.g,
Carubv10008088m.g, Carubv10007717m.g, Carubv10021904m.g, Carubv10020655m.g, Carubv10006960m.g, Carubv10008456m.g, Carubv10012642m.g, Carubv10014117m.g, Carubv10028392m.g, Carubv10022126m.g, Carubv10012760m.g, Carubv10022007m.g, Carubv10014778m.g, Carubv10004493m.g, Carubv10017483m.g, Carubv10006853m.g, Carubv10004694m.g, Carubv10006222m.g, Carubv10008649m.g, Carubv10027752m.g, Carubv10010355m.g, Carubv10024018m.g, Carubv10002465m.g, Carubv10002620m.g, Carubv10020708m.g,
Carubv10019137m.g, Carubv10018295m.g, Carubv10023673m.g, Carubv10004127m.g, Carubv10024442m.g, Carubv10017966m.g, Carubv10006575m.g, Carubv10009701m.g, Carubv10008181m.g, Carubv10018438m.g, Carubv10006593m.g, Carubv10002138m.g, Carubv10011475m.g, Carubv10024892m.g, Carubv10014619m.g, Carubv10027516m.g, Carubv10011524m.g, Carubv10013780m.g, Carubv10002260m.g, Carubv10003556m.g, Carubv10016956m.g, Carubv10010913m.g, Carubv10025207m.g, Carubv10015854m.g, Carubv10016479m.g,
Carubv10004990m.g, Carubv10028649m.g, Carubv10014610m.g, Carubv10019080m.g, Carubv10026711m.g, Carubv10018972m.g, Carubv10021388m.g, Carubv10006355m.g, Carubv10016843m.g, Carubv10026819m.g, Carubv10001600m.g, Carubv10012379m.g, Carubv10004844m.g, Carubv10015369m.g, Carubv10019795m.g, Carubv10003970m.g, Carubv10014987m.g, Carubv10018618m.g, Carubv10015559m.g, Carubv10000778m.g, Carubv10016049m.g, Carubv10009454m.g, Carubv10009211m.g, Carubv10000242m.g, Carubv10025189m.g,
Carubv10025156m.g, Carubv10000850m.g, Carubv10028458m.g, Carubv10001790m.g, Carubv10005666m.g, Carubv10003389m.g, Carubv10011594m.g, Carubv10005607m.g, Carubv10024612m.g, Carubv10007837m.g, Carubv10000393m.g, Carubv10025153m.g, Carubv10022168m.g, Carubv10012470m.g, Carubv10009922m.g, Carubv10024989m.g, Carubv10024325m.g, Carubv10010555m.g, Carubv10020995m.g, Carubv10002460m.g, Carubv10011468m.g, Carubv10024915m.g, Carubv10017947m.g, Carubv10026763m.g, Carubv10000311m.g,
Carubv10018159m.g, Carubv10004275m.g, Carubv10000687m.g, Carubv10002217m.g, Carubv10021069m.g, Carubv10011584m.g, Carubv10004474m.g, Carubv10023410m.g, Carubv10021058m.g, Carubv10014477m.g, Carubv10018151m.g, Carubv10024041m.g, Carubv10014729m.g, Carubv10012862m.g, Carubv10012635m.g, Carubv10018271m.g, Carubv10004506m.g, Carubv10001175m.g, Carubv10015237m.g, Carubv10020877m.g, Carubv10020853m.g, Carubv10006974m.g, Carubv10014611m.g, Carubv10012625m.g, Carubv10019438m.g,
Carubv10008692m.g, Carubv10005032m.g, Carubv10012377m.g, Carubv10012755m.g, Carubv10027243m.g, Carubv10012232m.g, Carubv10009746m.g, Carubv10010222m.g, Carubv10009049m.g, Carubv10027001m.g, Carubv10009341m.g, Carubv10012349m.g, Carubv10018451m.g, Carubv10000739m.g, Carubv10026036m.g, Carubv10007425m.g, Carubv10028453m.g, Carubv10014922m.g, Carubv10005638m.g, Carubv10007492m.g, Carubv10003476m.g, Carubv10019199m.g, Carubv10015862m.g, Carubv10009480m.g, Carubv10010469m.g,
Carubv10015745m.g, Carubv10000633m.g, Carubv10022346m.g, Carubv10003217m.g, Carubv10007249m.g, Carubv10010811m.g, Carubv10003051m.g, Carubv10014820m.g, Carubv10002020m.g, Carubv10003595m.g, Carubv10015464m.g, Carubv10017290m.g, Carubv10011999m.g, Carubv10003331m.g, Carubv10005104m.g, Carubv10019322m.g, Carubv10020861m.g, Carubv10026076m.g, Carubv10020139m.g, Carubv10012022m.g, Carubv10012758m.g, Carubv10006836m.g, Carubv10012754m.g, Carubv10011035m.g, Carubv10014025m.g,
Carubv10028459m.g, Carubv10017646m.g, Carubv10001762m.g, Carubv10018420m.g, Carubv10005672m.g, Carubv10018163m.g, Carubv10016082m.g, Carubv10012679m.g, Carubv10008247m.g, Carubv10024155m.g, Carubv10024396m.g, Carubv10007089m.g, Carubv10002253m.g, Carubv10007291m.g, Carubv10005883m.g, Carubv10014258m.g, Carubv10003673m.g, Carubv10025350m.g, Carubv10027210m.g, Carubv10009998m.g, Carubv10000513m.g, Carubv10012119m.g, Carubv10004260m.g, Carubv10006423m.g, Carubv10014736m.g,
Carubv10023771m.g, Carubv10014970m.g, Carubv10020370m.g, Carubv10009983m.g, Carubv10002095m.g, Carubv10025452m.g, Carubv10020518m.g, Carubv10026110m.g, Carubv10004473m.g, Carubv10014923m.g, Carubv10023358m.g, Carubv10002381m.g, Carubv10018353m.g, Carubv10016901m.g, Carubv10010134m.g, Carubv10023042m.g, Carubv10013704m.g, Carubv10024687m.g, Carubv10019674m.g, Carubv10014934m.g, Carubv10015108m.g, Carubv10002711m.g, Carubv10019267m.g, Carubv10016832m.g, Carubv10003213m.g,
Carubv10015224m.g, Carubv10024983m.g, Carubv10025670m.g, Carubv10007731m.g, Carubv10021491m.g, Carubv10011781m.g, Carubv10012387m.g, Carubv10014484m.g, Carubv10018305m.g, Carubv10006862m.g, Carubv10028423m.g, Carubv10014243m.g, Carubv10022799m.g, Carubv10021643m.g, Carubv10027089m.g, Carubv10014129m.g, Carubv10019345m.g, Carubv10019578m.g, Carubv10024503m.g, Carubv10014915m.g, Carubv10027928m.g, Carubv10024707m.g, Carubv10013897m.g, Carubv10001931m.g, Carubv10001715m.g,
Carubv10006949m.g, Carubv10016376m.g, Carubv10024936m.g, Carubv10014325m.g, Carubv10014115m.g, Carubv10000362m.g, Carubv10026552m.g, Carubv10005019m.g, Carubv10011408m.g, Carubv10027999m.g, Carubv10003763m.g, Carubv10023254m.g, Carubv10003068m.g, Carubv10009415m.g, Carubv10005386m.g, Carubv10021490m.g, Carubv10026884m.g, Carubv10008574m.g, Carubv10017731m.g, Carubv10013539m.g, Carubv10014981m.g, Carubv10015283m.g, Carubv10014015m.g, Carubv10019957m.g, Carubv10005217m.g,
Carubv10025530m.g, Carubv10020327m.g, Carubv10007833m.g, Carubv10004652m.g, Carubv10004829m.g, Carubv10012506m.g, Carubv10027800m.g, Carubv10025183m.g, Carubv10017741m.g, Carubv10011125m.g, Carubv10016185m.g, Carubv10020209m.g, Carubv10017083m.g, Carubv10003162m.g, Carubv10023965m.g, Carubv10010757m.g, Carubv10005665m.g, Carubv10001437m.g, Carubv10009254m.g, Carubv10000120m.g, Carubv10026435m.g, Carubv10005120m.g, Carubv10006072m.g, Carubv10017766m.g, Carubv10006092m.g,
Carubv10003584m.g, Carubv10020331m.g, Carubv10009437m.g, Carubv10024681m.g, Carubv10010006m.g, Carubv10015333m.g, Carubv10015081m.g, Carubv10027020m.g, Carubv10012223m.g, Carubv10001831m.g, Carubv10016650m.g, Carubv10000643m.g, Carubv10028063m.g, Carubv10019104m.g, Carubv10021706m.g, Carubv10023386m.g, Carubv10015292m.g, Carubv10002469m.g, Carubv10027986m.g, Carubv10006027m.g, Carubv10012555m.g, Carubv10004610m.g, Carubv10018356m.g, Carubv10009796m.g, Carubv10023594m.g,
Carubv10002852m.g, Carubv10015574m.g, Carubv10004937m.g, Carubv10016984m.g, Carubv10013404m.g, Carubv10016173m.g, Carubv10028477m.g, Carubv10011939m.g, Carubv10026249m.g, Carubv10014123m.g, Carubv10008771m.g, Carubv10025171m.g, Carubv10016806m.g, Carubv10008965m.g, Carubv10004830m.g, Carubv10010118m.g, Carubv10015744m.g, Carubv10011507m.g, Carubv10019246m.g, Carubv10015128m.g, Carubv10006908m.g, Carubv10019533m.g, Carubv10006712m.g, Carubv10006639m.g, Carubv10024696m.g,
Carubv10004006m.g, Carubv10001479m.g, Carubv10025376m.g, Carubv10019591m.g, Carubv10006999m.g, Carubv10014320m.g, Carubv10002574m.g, Carubv10017542m.g, Carubv10007880m.g, Carubv10006353m.g, Carubv10023262m.g, Carubv10015672m.g, Carubv10011993m.g, Carubv10011870m.g, Carubv10007228m.g, Carubv10002266m.g, Carubv10009549m.g, Carubv10027573m.g, Carubv10017648m.g, Carubv10009715m.g, Carubv10019357m.g, Carubv10006213m.g, Carubv10006668m.g, Carubv10014751m.g, Carubv10003027m.g,
Carubv10004238m.g, Carubv10003169m.g, Carubv10003178m.g, Carubv10003404m.g, Carubv10010126m.g, Carubv10027943m.g, Carubv10013801m.g, Carubv10011482m.g, Carubv10021422m.g, Carubv10011860m.g, Carubv10015721m.g, Carubv10021954m.g, Carubv10022865m.g, Carubv10023978m.g, Carubv10019163m.g, Carubv10016664m.g, Carubv10003760m.g, Carubv10020816m.g, Carubv10028484m.g, Carubv10007148m.g, Carubv10028359m.g, Carubv10003498m.g, Carubv10005064m.g, Carubv10027980m.g, Carubv10025210m.g,
Carubv10011849m.g, Carubv10026700m.g, Carubv10022995m.g, Carubv10015756m.g, Carubv10008251m.g, Carubv10024016m.g, Carubv10011044m.g, Carubv10016139m.g, Carubv10000689m.g, Carubv10016327m.g, Carubv10028541m.g, Carubv10021823m.g, Carubv10016591m.g, Carubv10006608m.g, Carubv10017476m.g, Carubv10012753m.g, Carubv10016352m.g, Carubv10028571m.g, Carubv10018870m.g, Carubv10028138m.g, Carubv10021936m.g, Carubv10022909m.g, Carubv10020889m.g, Carubv10007150m.g, Carubv10013035m.g,
Carubv10012901m.g, Carubv10006910m.g, Carubv10003172m.g, Carubv10007365m.g, Carubv10012846m.g, Carubv10011689m.g, Carubv10025883m.g, Carubv10004023m.g, Carubv10021768m.g, Carubv10003804m.g, Carubv10022001m.g, Carubv10027572m.g, Carubv10027312m.g, Carubv10024254m.g, Carubv10009552m.g, Carubv10014629m.g
